LPS lipid A biosynthesis in Halalkalibacter wakoensis JCM 9140

Class: Bacterial outer membrane biogenesis. Proteins placed by automatic annotation (unreviewed entries).

Member: glucosamine-1-phosphate N-acetyltransferase (EC 2.3.1.157); UDP-N-acetylglucosamine diphosphorylase (EC 2.7.7.23). Genes: glmU (JCM9140_3872, W4Q6M0)
  alpha-D-glucosamine 1-phosphate + acetyl-CoA = N-acetyl-alpha-D-glucosamine 1-phosphate + CoA + H(+) [RHEA:13725]
  N-acetyl-alpha-D-glucosamine 1-phosphate + UTP + H(+) = UDP-N-acetyl-alpha-D-glucosamine + diphosphate [RHEA:13509]
